LPS lipid A biosynthesis in Microbacterium hatanonis

Class: Bacterial outer membrane biogenesis. Proteins placed by automatic annotation (unreviewed entries).

Member: UDP-N-acetylglucosamine diphosphorylase (EC 2.7.7.23); glucosamine-1-phosphate N-acetyltransferase (EC 2.3.1.157). Genes: glmU (FVP77_09115, A0A5C8I5E7)
  N-acetyl-alpha-D-glucosamine 1-phosphate + UTP + H(+) = UDP-N-acetyl-alpha-D-glucosamine + diphosphate [RHEA:13509]
  alpha-D-glucosamine 1-phosphate + acetyl-CoA = N-acetyl-alpha-D-glucosamine 1-phosphate + CoA + H(+) [RHEA:13725]
